# Selenocompound metabolism - Luteococcus struthionis OSA5
KEGG pathway lstr00450
Organism: Luteococcus struthionis OSA5
Derived from the reference map by orthology, which does not show that the pathway is active here.
Only part of this genome's gene assignments is listed here.
Class: Metabolism > Metabolism of other amino acids

## Reactions
* Selenate => Adenylyl selenate. ATP + Selenate <=> Diphosphate + Adenylyl selenate (R04929, EC 2.7.7.4). Catalysed by sulfate adenylyltransferase subunit 2: cysD (ACOAMO_10960).
